Cysteine biosynthesis in Marnyiella aurantia CX-624

Genome GCF_014041915.1 (Bacteroidota); 2 of 8 orthologous groups present.

- CysE, Serine acetyltransferase (COG1045; EC 2.3.1.30): H1R16_RS00240 (WP_181886232.1, 270 aa), H1R16_RS04055 (WP_181887534.1, 196 aa)
  L-serine + acetyl-CoA = O-acetyl-L-serine + CoA
- CysK, Cysteine synthase (COG0031; EC 2.5.1.47): H1R16_RS00235 (WP_181886233.1, 310 aa), H1R16_RS01165 (WP_181886061.1, 345 aa), H1R16_RS02155 (WP_181885879.1, 327 aa)
  O-acetyl-L-serine + hydrogen sulfide = L-cysteine + acetate
Not found in this genome: CysN (COG2895), MET3 (COG2046), CysC (COG0529), CysH (COG0175), CysJ (COG0369), CysI (COG0155)
